Disease: nasopharyngitis
Species: Mus musculus
Database: Rat Genome Database disease ontology annotations
Description: A nasopharyngeal disease which involves inflammation of the nasal passages and upper part of the pharynx.
Identifier: DOID:10460
Synonyms: chronic nasopharyngitis; nasopharyngitides
Parent terms: is a pharyngitis; is a nasopharyngeal disease
Evidence codes: ISO sequence orthology

Genes annotated directly (1):
- Ptch1 (patched 1): ISO PMID:23001130
